Organism: Kitasatospora setae KM-6054, genome GCF_000269985.1 (Actinomycetota); 3 of 11 orthologous groups of one pathway present.

- EccB, Type VII secretion system protein EccB (COG6049): KSE_RS26290 (WP_014138393.1, 529 aa), KSE_RS34460 (WP_014140017.1, 490 aa)
- EccC, Type VII secretion system protein EccC (COG6062): KSE_RS26315 (WP_014138398.1, 1317 aa), KSE_RS34450 (WP_033259315.1, 1330 aa)
- EspF, Type VII secretion-associated protein EspF (COG6053): KSE_RS33065 (WP_255519025.1, 114 aa)
Not found in this genome: EccA (COG1223), EccE (COG6050), EspE (COG6052), EspG (COG6054), EspH (COG6055), EspJ (COG6056), EspK (COG6057), EssA (COG6051)

Pathway or system: Type VII secretion system.
